Fatty acid biosynthesis in Arthrobacter subterraneus

Class: Lipid metabolism. Proteins placed by automatic annotation (unreviewed entries).

Member: beta-ketoacyl-[acyl-carrier-protein] synthase III (EC 2.3.1.180). Genes: fabH (SAMN04488693_1035, A0A1G8FC32)
  malonyl-[ACP] + acetyl-CoA + H(+) = 3-oxobutanoyl-[ACP] + CO2 + CoA [RHEA:12080]
Member: beta-ketoacyl-[acyl-carrier-protein] synthase I (EC 2.3.1.41); beta-ketoacyl-[acyl-carrier-protein] synthase II (EC 2.3.1.179). Genes: SAMN04488693_1037 (A0A1G8FC88)
  a fatty acyl-[ACP] + malonyl-[ACP] + H(+) = a 3-oxoacyl-[ACP] + holo-[ACP] + CO2 [RHEA:22836]
  (9Z)-hexadecenoyl-[ACP] + malonyl-[ACP] + H(+) = 3-oxo-(11Z)-octadecenoyl-[ACP] + holo-[ACP] + CO2 [RHEA:55040]
Other members. Genes: acpP (SAMN04488693_1036, A0A1G8FC68), SAMN04488693_10524 (A0A1G8H0H8)
